Carbohydrate-active enzymes of one genome, by CAZy family (locus or protein name [GenBank protein]).
Glycoside Hydrolases (GH) in 37 proteins; GlycosylTransferases (GT) in 30 proteins; Polysaccharide Lyases (PL) in 1 proteins; Carbohydrate Esterases (CE) in 2 proteins; Carbohydrate-Binding Modules (CBM) in 9 proteins

GH1 (8): NKZ79_09515 [UTH54005.1]; NKZ79_05330 (LacG) [UTH55275.1]; NKZ79_02985 [UTH54840.1]; NKZ79_10700 [UTH54230.1]; NKZ79_09500 [UTH55385.1]; NKZ79_09565 [UTH54015.1]; NKZ79_09555 [UTH54013.1]; NKZ79_01025 [UTH54494.1]
GH2 (1): NKZ79_04215 (UidA) [UTH55061.1]
GH3 (2): NKZ79_04255 [UTH55069.1]; NKZ79_04250 [UTH55068.1]
GH4 (1): NKZ79_10705 [UTH54231.1]
GH13 (3): NKZ79_08030 (GtfA) [UTH53717.1]; NKZ79_08025 [UTH53716.1]; NKZ79_01230 (TreC) [UTH54533.1]
GH23 (1): NKZ79_04780 [UTH55170.1]
GH25 (1): NKZ79_02690 [UTH54785.1]
GH29 (1): NKZ79_05115 [UTH55235.1]
GH31 (2): NKZ79_07475 [UTH53613.1]; NKZ79_07480 [UTH53614.1]
GH32 (2): NKZ79_09435 [UTH53991.1]; NKZ79_07275 [UTH53574.1]
GH35 (1): NKZ79_02325 [UTH54720.1]
GH36 (3): NKZ79_00985 [UTH54486.1]; NKZ79_08065 [UTH53723.1]; NKZ79_05110 [UTH55234.1]
GH73 (1): NKZ79_07060 (fragment) [UTH53534.1]
GH77 (2): NKZ79_10910 (MalQ) [UTH54268.1]; NKZ79_02005 (MalQ) [UTH54671.1]
GH88 (1): NKZ79_03960 [UTH55012.1]
GH136 (1): NKZ79_01155 [UTH54519.1]
GH170 (1): NKZ79_10695 [UTH54229.1]
GH185 (1): NKZ79_01150 [UTH54518.1]
GT2 (10): NKZ79_09835 [UTH54066.1]; NKZ79_01725 (fragment) [UTH54628.1]; NKZ79_07045 [UTH53531.1]; NKZ79_05185 [UTH55247.1]; NKZ79_06215 [UTH53386.1]; NKZ79_06800 [UTH53488.1]; NKZ79_10975 [UTH54281.1]; NKZ79_06995 [UTH53521.1]; NKZ79_06795 [UTH53487.1]; NKZ79_07010 [UTH53524.1]
GT4 (6): NKZ79_07050 [UTH53532.1]; NKZ79_07430 [UTH53604.1]; NKZ79_07000 [UTH53522.1]; NKZ79_06820 [UTH53492.1]; NKZ79_06815 [UTH53491.1]; NKZ79_07435 [UTH53605.1]
GT5 (1): NKZ79_05230 (GlgA) [UTH55255.1]
GT8 (1): NKZ79_07015 [UTH53525.1]
GT28 (1): NKZ79_02465 [UTH54744.1]
GT35 (2): NKZ79_02010 (GlgP) [UTH54672.1]; NKZ79_03195 (GlgP) [UTH54881.1]
GT51 (3): NKZ79_10285 (Pbp2A) [UTH54150.1]; NKZ79_02090 (Pbp1A) [UTH54688.1]; NKZ79_00765 (Pbp1B) [UTH54443.1]
GT100 (1): NKZ79_06780 [UTH53485.1]
GT119 (2): NKZ79_02880 [UTH54820.1]; NKZ79_02705 [UTH54788.1]
GTnc (3): NKZ79_06985 [UTH53519.1]; NKZ79_07005 [UTH53523.1]; NKZ79_06810 [UTH53490.1]
PL12 (1): NKZ79_03990 [UTH55017.1]
CE4 (1): NKZ79_08530 [UTH53812.1]
CE9 (1): NKZ79_03780 (NagA) [UTH54977.1]
CBM41+CBM41+GH13+CBM41+CBM41+CBM48+GH13 (1): NKZ79_10640 [UTH54218.1]
CBM48+GH13 (1): NKZ79_05235 (GlgB) [UTH55256.1]
CBM50 (2): NKZ79_11055 [UTH55391.1]; NKZ79_01225 [UTH54532.1]
CBM50+CBM50 (1): NKZ79_01100 [UTH54508.1]
CBM51+CBM51+GH98 (1): NKZ79_05100 [UTH55232.1]
CBM68+CBM48+GH13 (1): NKZ79_10945 (PulA) [UTH54275.1]

The entry described above is Streptococcus suis STC78.